Organism: Homo sapiens

Predicted complexes listed under this subunit:
DEK, PDAP1, [this subunit] [hu.MAP3]

Subunit: RTRAF